Pathway: Vitamin B6 metabolism - Yoonia algicola
KEGG pathway yag00750
Organism: Yoonia algicola (Prokaryotes > Bacteria > Alphaproteobacteria > Yoonia)
Derived from the reference map by orthology, which does not show that the pathway is active here.
Only part of this genome's gene assignments is listed here.
Class: Metabolism > Metabolism of cofactors and vitamins

## Pyridoxal phosphate biosynthesis, erythrose-4P => pyridoxal-P (module M00124, partly present)
Step 1: D-Erythrose 4-phosphate <=> 4-Phospho-D-erythronate. Reaction R01825.
Step 2: 4-Phospho-D-erythronate <=> 2-Oxo-3-hydroxy-4-phosphobutanoate. Reaction R04210.
Step 3: 2-Oxo-3-hydroxy-4-phosphobutanoate <=> O-Phospho-4-hydroxy-L-threonine. Reaction R05085.
Step 4: O-Phospho-4-hydroxy-L-threonine => 2-Amino-3-oxo-4-phosphonooxybutyrate. O-Phospho-4-hydroxy-L-threonine + NAD+ <=> 2-Amino-3-oxo-4-phosphonooxybutyrate + NADH + H+ (R05681, EC 1.1.1.262). Catalysed by 4-hydroxythreonine-4-phosphate dehydrogenase: pdxA (AABB28_06055).
Step 5: 2-Amino-3-oxo-4-phosphonooxybutyrate => 3-Amino-2-oxopropyl phosphate. 2-Amino-3-oxo-4-phosphonooxybutyrate <=> 3-Amino-2-oxopropyl phosphate + CO2 (R07406, EC 1.1.1.262). Catalysed by 4-hydroxythreonine-4-phosphate dehydrogenase: pdxA.
Step 6: 3-Amino-2-oxopropyl phosphate => Pyridoxine phosphate. 3-Amino-2-oxopropyl phosphate + 1-Deoxy-D-xylulose 5-phosphate <=> Pyridoxine phosphate + Orthophosphate + 2 H2O (R05838, EC 2.6.99.2). Catalysed by pyridoxine 5-phosphate synthase: AABB28_17375.
Step 7: Pyridoxine phosphate => Pyridoxal phosphate. Pyridoxine phosphate + Oxygen <=> Hydrogen peroxide + Pyridoxal phosphate (R00278, EC 1.4.3.5). Catalysed by pyridoxamine 5'-phosphate oxidase: pdxH (AABB28_03675).

## Further reactions
Pyridoxine <=> Pyridoxal. Pyridoxine + Oxygen <=> Pyridoxal + Hydrogen peroxide (R01711, EC 1.4.3.5). Catalysed by pyridoxamine 5'-phosphate oxidase: pdxH.
Pyridoxamine phosphate => Pyridoxal phosphate. Pyridoxamine phosphate + H2O + Oxygen <=> Pyridoxal phosphate + Ammonia + Hydrogen peroxide (R00277, EC 1.4.3.5). Catalysed by pyridoxamine 5'-phosphate oxidase: pdxH.
Pyridoxamine <=> Pyridoxal. Pyridoxamine + H2O + Oxygen <=> Pyridoxal + Ammonia + Hydrogen peroxide (R01710, EC 1.4.3.5). Catalysed by pyridoxamine 5'-phosphate oxidase: pdxH.
